7-cyano-7-deazaguanine biosynthesis in Agrobacterium tomkonis CFBP 6623

Class: Purine metabolism. Proteins placed by automatic annotation (unreviewed entries).

Member: 6-carboxytetrahydropterin synthase (EC 4.1.2.50). Genes: AGR3A_Lc100002 (A0A1S7QVJ8)
  7,8-dihydroneopterin 3'-triphosphate + H2O = 6-carboxy-5,6,7,8-tetrahydropterin + triphosphate + acetaldehyde + 2 H(+) [RHEA:27966]
Member: 7-carboxy-7-deazaguanine synthase (EC 4.3.99.3). Genes: queE (AGR3A_Lc100001, A0A1S7QV69)
  6-carboxy-5,6,7,8-tetrahydropterin + H(+) = 7-carboxy-7-carbaguanine + NH4(+) [RHEA:27974]
Member: 7-cyano-7-deazaguanine synthase (EC 6.3.4.20). Genes: queC (AGR3A_Lc100003, A0A1S7QW56)
  7-carboxy-7-carbaguanine + NH4(+) + 2 ATP = 7-cyano-7-carbaguanine + 2 AMP + 2 diphosphate + 2 H(+) [RHEA:27982]
